Terrabacter sp. C0L_2
=====================

Carbohydrate-active enzymes of this genome, by CAZy family (locus or protein name [GenBank protein]).
Taxonomy ID: 3108389
Lineage: cellular organisms; Bacteria; Bacillati; Actinomycetota; Actinomycetes; Micrococcales; Intrasporangiaceae; Terrabacter; unclassified Terrabacter
Glycoside Hydrolases (GH) in 62 proteins; GlycosylTransferases (GT) in 52 proteins; Carbohydrate Esterases (CE) in 8 proteins; Carbohydrate-Binding Modules (CBM) in 15 proteins

GH1
  U5C87_05725 [WVM97861.1]
  U5C87_04305 [WVM97591.1]
GH3
  U5C87_10345 [WVM98747.1]
  U5C87_04230 (NagZ) [WVM97576.1]
  U5C87_00930 [WVM96931.1]
  U5C87_02095 [WVM97154.1]
  U5C87_03185 [WVM97370.1]
  U5C87_05100 [WVM97742.1]
GH4
  U5C87_05175 [WVM97757.1]
GH13
  U5C87_11810 [WVM94701.1]
  U5C87_19740 (TreS) [WVM96209.1]
  U5C87_12095 [WVM98961.1]
  U5C87_12045 (TreY) [WVM94744.1]
  U5C87_00165 [WVM96787.1]
  U5C87_14795 [WVM95267.1]
  U5C87_19735 [WVM99009.1]
  U5C87_21735 [WVM96588.1]
GH13+CBM20
  U5C87_21165 [WVM96483.1]
GH13+CBM48+GH13
  U5C87_21145 (PulA) [WVM96479.1]
GH15
  U5C87_03150 [WVM97363.1]
  U5C87_13915 [WVM95097.1]
  U5C87_03545 [WVM97441.1]
  U5C87_19805 [WVM96222.1]
GH25
  U5C87_17885 [WVM95855.1]
GH30+CBM13
  U5C87_18125 [WVM95899.1]
GH31
  U5C87_03710 [WVM97473.1]
GH33
  U5C87_00495 [WVM96848.1]
GH35
  U5C87_05095 [WVM97741.1]
GH36
  U5C87_01990 [WVM97135.1]
GH38
  U5C87_03665 [WVM97464.1]
GH42
  U5C87_02010 [WVM97139.1]
GH43
  U5C87_03085 [WVM97350.1]
  U5C87_03080 [WVM97349.1]
GH51
  U5C87_03105 [WVM97354.1]
GH55
  U5C87_07360 [WVM98179.1]
GH76
  U5C87_04065 [WVM97544.1]
GH92
  U5C87_15140 [WVM95329.1]
  U5C87_09665 [WVM98617.1]
GH94
  U5C87_05105 [WVM97743.1]
GH130
  U5C87_14130 (fragment) [WVM95136.1]
GH171
  U5C87_00940 [WVM96933.1]
GH176
  U5C87_12375 [WVM94803.1]
GH184
  U5C87_22630 [WVM96756.1]
  U5C87_20880 [WVM96428.1]
GH193
  U5C87_03190 [WVM97371.1]
  U5C87_05135 (fragment) [WVM97749.1]
GHnc
  U5C87_03615 [WVM97455.1]
  U5C87_14215 [WVM95152.1]
  U5C87_09560 [WVM98597.1]
  U5C87_09880 [WVM98658.1]
  U5C87_17215 [WVM95725.1]
  U5C87_05195 [WVM97761.1]
  U5C87_22155 [WVM96668.1]
GHnc+CBM50
  U5C87_00135 [WVM96781.1]
GT1
  U5C87_03640 [WVM97459.1]
  U5C87_00800 [WVM96905.1]
  U5C87_02125 [WVM97159.1]
GT2
  U5C87_11605 [WVM94663.1]
  U5C87_12335 [WVM94796.1]
  U5C87_18725 [WVM96018.1]
  U5C87_10950 [WVM98865.1]
  U5C87_10940 [WVM98863.1]
  U5C87_14740 [WVM95256.1]
  U5C87_17015 [WVM95685.1]
  U5C87_11555 [WVM94653.1]
  U5C87_11505 [WVM94643.1]
  U5C87_06345 [WVM97983.1]
  U5C87_11490 [WVM94640.1]
  U5C87_20000 [WVM96259.1]
  U5C87_11550 [WVM94652.1]
GT4
  U5C87_10770 [WVM98829.1]
  U5C87_11610 [WVM94664.1]
  U5C87_08455 [WVM98385.1]
  U5C87_00840 [WVM96913.1]
  U5C87_00795 [WVM96904.1]
  U5C87_21780 [WVM96597.1]
  U5C87_10835 [WVM98842.1]
  U5C87_00285 (MshA) [WVM96809.1]
  U5C87_10995 [WVM98874.1]
  U5C87_10955 [WVM98866.1]
  U5C87_11005 [WVM98876.1]
  U5C87_11500 [WVM94642.1]
  U5C87_14345 (GlgA) [WVM95178.1]
  U5C87_11000 [WVM98875.1]
  U5C87_10960 [WVM98867.1]
  U5C87_15115 [WVM95324.1]
  U5C87_13255 [WVM94969.1]
  U5C87_10545 [WVM98786.1]
  U5C87_11085 [WVM98892.1]
  U5C87_12370 [WVM94802.1]
GT4+GT2
  U5C87_10985 [WVM98872.1]
GT4+GT4
  U5C87_10935 [WVM98862.1]
GT20
  U5C87_00150 [WVM96784.1]
GT28
  U5C87_12935 (MurG) [WVM94911.1]
GT35
  U5C87_19730 (GlgP) [WVM96208.1]
GT39
  U5C87_09815 [WVM98645.1]
GT51
  U5C87_04345 [WVM97599.1]
  U5C87_07845 [WVM98266.1]
GT119
  U5C87_18620 (RodA) [WVM95997.1]
  U5C87_12930 (FtsW) [WVM94910.1]
  U5C87_04785 [WVM97680.1]
GTnc
  U5C87_21790 [WVM96599.1]
  U5C87_05515 [WVM97820.1]
  U5C87_20315 [WVM96321.1]
  U5C87_17105 [WVM95703.1]
CE1
  U5C87_02435 [WVM97221.1]
CE4
  U5C87_10615 [WVM98799.1]
  U5C87_05035 [WVM97729.1]
  U5C87_19810 [WVM96223.1]
CE7
  U5C87_04630 [WVM97652.1]
CE9
  U5C87_22235 [WVM96683.1]
CE14
  U5C87_10245 (McA) [WVM98727.1]
  U5C87_20915 (MshB) [WVM96435.1]
CBM6
  U5C87_02970 [WVM97327.1]
CBM32+CBM32
  U5C87_05180 [WVM97758.1]
CBM32+GH92+CBM32
  U5C87_02660 [WVM97265.1]
CBM35+CBM35+GH31
  U5C87_00890 [WVM96923.1]
CBM48+GH13
  U5C87_19750 (GlgB) [WVM96211.1]
  U5C87_19715 (GlgX) [WVM96205.1]
  U5C87_00985 [WVM96942.1]
  U5C87_12050 (TreZ) [WVM94745.1]
  U5C87_12040 (GlgX) [WVM94743.1]
CBM50
  U5C87_20195 [WVM96297.1]
CBM50+CBM50+GH23
  U5C87_16510 [WVM95589.1]